Receptor: M6PR
Organism: Bos taurus
Protein name: Cation-dependent mannose-6-phosphate receptor

Ligands in cell-cell communication lists:
1. IGF2 (Insulin-like growth factor 2): listed by ConnectomeDB2025; inferred from the human pair; PMID 2963812
2. PSAP (Prosaposin): listed by ConnectomeDB2025; inferred from the human pair; PMID 9707421